Chromatin organisation > post-translational histone modification > histone lysine methylation > JmjC group histone demethylase activities
Gossypium hirsutum, MapMan bin assignment (PLAZA 5.0)

Identifier: 12.3.3.8
Parent bin: Chromatin organisation > post-translational histone modification > histone lysine methylation
Child terms with annotated genes: Chromatin organisation > post-translational histone modification > histone lysine methylation > JmjC group histone demethylase activities > histone demethylase (KDM3) (25); Chromatin organisation > post-translational histone modification > histone lysine methylation > JmjC group histone demethylase activities > histone demethylase (KDM5) (2); Chromatin organisation > post-translational histone modification > histone lysine methylation > JmjC group histone demethylase activities > histone demethylase (JMJD6) (6); Chromatin organisation > post-translational histone modification > histone lysine methylation > JmjC group histone demethylase activities > histone demethylase (PKDM7) (10); Chromatin organisation > post-translational histone modification > histone lysine methylation > JmjC group histone demethylase activities > histone demethylase (PKDM8) (6); Chromatin organisation > post-translational histone modification > histone lysine methylation > JmjC group histone demethylase activities > histone demethylase (PKDM9) (6); Chromatin organisation > post-translational histone modification > histone lysine methylation > JmjC group histone demethylase activities > histone demethylase (PKDM11) (2); Chromatin organisation > post-translational histone modification > histone lysine methylation > JmjC group histone demethylase activities > histone demethylase (PKDM12) (2)

Chromatin organisation > post-translational histone modification > histone lysine methylation > JmjC group histone demethylase activities > histone demethylase (KDM3) (25):
Gohir.A03G165400, Gohir.A04G070000, Gohir.A04G100200, Gohir.A08G209400, Gohir.A09G068500, Gohir.A10G011600, Gohir.A10G022100, Gohir.A11G097300, Gohir.A12G133400, Gohir.A12G249800, Gohir.A13G060900, Gohir.A13G127100, Gohir.D02G086800, Gohir.D02G188600, Gohir.D02G200200, Gohir.D02G200266, Gohir.D07G098200, Gohir.D08G226400, Gohir.D09G068400, Gohir.D10G011100, Gohir.D10G022900, Gohir.D11G102101, Gohir.D12G136900, Gohir.D12G250600, Gohir.D13G130700

Chromatin organisation > post-translational histone modification > histone lysine methylation > JmjC group histone demethylase activities > histone demethylase (KDM5) (2):
- Gohir.A08G182350
- Gohir.D08G200900

Chromatin organisation > post-translational histone modification > histone lysine methylation > JmjC group histone demethylase activities > histone demethylase (JMJD6) (6):
- Gohir.D01G115200
- Gohir.D05G227200
- Gohir.D04G093400
- Gohir.A05G224700
- Gohir.A04G056100
- Gohir.A01G132300

Chromatin organisation > post-translational histone modification > histone lysine methylation > JmjC group histone demethylase activities > histone demethylase (PKDM7) (10):
Gohir.A10G005000, Gohir.A05G111500, Gohir.A13G167600, Gohir.D07G155700, Gohir.D10G005000, Gohir.D11G257900, Gohir.A07G149450, Gohir.A11G247600, Gohir.D05G111900, Gohir.D13G173000

Chromatin organisation > post-translational histone modification > histone lysine methylation > JmjC group histone demethylase activities > histone demethylase (PKDM8) (6):
Gohir.A08G154100, Gohir.D08G175000, Gohir.A12G206600, Gohir.D03G175900, Gohir.D12G209000, Gohir.A03G000035

Chromatin organisation > post-translational histone modification > histone lysine methylation > JmjC group histone demethylase activities > histone demethylase (PKDM9) (6):
- Gohir.A09G244800
- Gohir.D05G296300
- Gohir.A07G054000
- Gohir.A05G296400
- Gohir.D09G245700
- Gohir.D07G058400

Chromatin organisation > post-translational histone modification > histone lysine methylation > JmjC group histone demethylase activities > histone demethylase (PKDM11) (2):
Gohir.D12G273500 Gohir.A12G272800

Chromatin organisation > post-translational histone modification > histone lysine methylation > JmjC group histone demethylase activities > histone demethylase (PKDM12) (2):
Gohir.A06G108900, Gohir.D06G112900
